Organism: Schrenkiella parvula
Source: MapMan bin assignment (PLAZA 5.0)

Genes assigned to this bin (1):
- Sp7g30460

MapMan bin: DNA damage response > DNA repair polymerase activities > DNA polymerase theta (TEB)
Identifier: 14.2.2
Parent bin: DNA damage response > DNA repair polymerase activities
